Organism: Thermosulfuriphilus ammonigenes ST65, genome GCF_011207455.1 (Thermodesulfobacteriota); 3 of 8 orthologous groups of one pathway present.

- dxs, Deoxyxylulose-5-phosphate synthase (COG1154; EC 2.2.1.7): G4V39_RS02780 (WP_166031492.1, 634 aa)
- pdxA, 4-hydroxy-L-threonine phosphate dehydrogenase PdxA (COG1995; EC 1.1.1.262): G4V39_RS06050 (WP_166032068.1, 329 aa)
- pdxJ, Pyridoxine 5'-phosphate synthase PdxJ (COG0854; EC 2.6.99.2): G4V39_RS10220 (WP_166032839.1, 401 aa)
Not found in this genome: PdxB (COG1052), pdxK (COG2240), pdxH (COG0259), SNZ1 (COG0214), SNZ2 (COG0311)

Pathway or system: Pyridoxal phosphate biosynthesis.
